# Fatty acid degradation - Thermoanaerobacter mathranii
KEGG pathway tmt00071
Organism: Thermoanaerobacter mathranii (Prokaryotes > Bacteria > Clostridia > Thermoanaerobacter)
The steps and any description are KEGG's general ones. This genome's genes are matched to them by orthology.
Class: Metabolism > Lipid metabolism

Reactions:
* Hexadecanoic acid <=> Palmitoyl-CoA. ATP + Hexadecanoic acid + CoA <=> AMP + Palmitoyl-CoA + Diphosphate (R01280, EC 6.2.1.3). Catalysed by long-chain-fatty-acid---CoA ligase: Tmath_1741.
* Primary alcohol <=> Aldehyde. Primary alcohol + NAD+ <=> Aldehyde + NADH + H+ (R00623, EC 1.1.1.1). Catalysed by acetaldehyde dehydrogenase / alcohol dehydrogenase: Tmath_2110.

Modules complete in this genome:
* beta-Oxidation, acyl-CoA synthesis (M00086)
